Xylene degradation - Planococcus halotolerans
KEGG pathway play00622
Organism: Planococcus halotolerans (Prokaryotes > Bacteria > Bacilli > Planococcus)
The steps and any description are KEGG's general ones. This genome's genes are matched to them by orthology.
Only part of this genome's gene assignments is listed here.
Class: Metabolism > Xenobiotics biodegradation and metabolism

## Reactions
* 4-Methylbenzyl alcohol => p-Tolualdehyde. 4-Methylbenzyl alcohol + NAD+ <=> p-Tolualdehyde + NADH + H+ (R05282, EC 1.1.1.90). Catalysed by aryl-alcohol dehydrogenase: DNR44_004900.
* 2-Methylbenzyl alcohol => 2-Methylbenzaldehyde. 2-Methylbenzyl alcohol + NAD+ <=> 2-Methylbenzaldehyde + NADH + H+ (R05348, EC 1.1.1.90). Catalysed by aryl-alcohol dehydrogenase: DNR44_004900.
* 3-Methylbenzyl alcohol => 3-Methylbenzaldehyde. 3-Methylbenzyl alcohol + NAD+ <=> 3-Methylbenzaldehyde + NADH + H+ (R05347, EC 1.1.1.90). Catalysed by aryl-alcohol dehydrogenase: DNR44_004900.
* 2-Hydroxy-2,4-pentadienoate => 4-Hydroxy-2-oxopentanoate. 2-Hydroxy-2,4-pentadienoate + H2O <=> 4-Hydroxy-2-oxopentanoate (R02601, EC 4.2.1.80). Catalysed by 2-keto-4-pentenoate hydratase: DNR44_017520.
* 4-Methylcatechol => 2-Hydroxy-5-methyl-cis,cis-muconic semialdehyde. 4-Methylcatechol + Oxygen <=> 2-Hydroxy-5-methyl-cis,cis-muconic semialdehyde (R05295, EC 1.13.11.2). Catalysed by catechol 2,3-dioxygenase: DNR44_001455.
* 2-Hydroxy-5-methyl-cis,cis-muconate <=> 2-Oxo-5-methyl-cis-muconate (R05389, EC 5.3.2.6). Catalysed by 4-oxalocrotonate tautomerase: DNR44_007445.
* 2,3-Dihydroxytoluene => 2-Hydroxy-6-keto-2,4-heptadienoate. 2,3-Dihydroxytoluene + Oxygen <=> 2-Hydroxy-6-keto-2,4-heptadienoate (R04089, EC 1.13.11.2). Catalysed by catechol 2,3-dioxygenase: DNR44_001455.
